A KEGG organism pathway
Organism: Mollisia scopiformis (Eukaryotes > Fungi > Ascomycetes > Leotiomycetes)
Projected from a reference pathway through KEGG orthologs, so not all of it need apply to this organism.

Reaction sequence 1
1. beta-D-Glucose 6-phosphate => D-Glucono-1,5-lactone 6-phosphate. beta-D-Glucose 6-phosphate + NADP+ <=> D-Glucono-1,5-lactone 6-phosphate + NADPH + H+ (R02736, EC 1.1.1.363, 1.1.1.49). Catalysed by glucose-6-phosphate 1-dehydrogenase: LY89DRAFT_728644. Alternatively: beta-D-Glucose 6-phosphate + NAD+ <=> D-Glucono-1,5-lactone 6-phosphate + NADH + H+ (R10907, EC 1.1.1.363). Catalysed by glucose-6-phosphate 1-dehydrogenase: LY89DRAFT_728644.
2. D-Glucono-1,5-lactone 6-phosphate => 6-Phospho-D-gluconate. D-Glucono-1,5-lactone 6-phosphate + H2O <=> 6-Phospho-D-gluconate (R02035, EC 3.1.1.31). Catalysed by 6-phosphogluconolactonase: LY89DRAFT_578082.
3. 6-Phospho-D-gluconate => D-Ribulose 5-phosphate. 6-Phospho-D-gluconate + NADP+ <=> D-Ribulose 5-phosphate + CO2 + NADPH + H+ (R01528, EC 1.1.1.44). Catalysed by 6-phosphogluconate dehydrogenase: LY89DRAFT_683463, LY89DRAFT_709087. Alternatively: 6-Phospho-D-gluconate + NAD+ <=> D-Ribulose 5-phosphate + CO2 + NADH + H+ (R10221, EC 1.1.1.343). Catalysed by 6-phosphogluconate dehydrogenase: LY89DRAFT_683463, LY89DRAFT_709087.
4. D-Ribulose 5-phosphate <=> D-Xylulose 5-phosphate (R01529, EC 5.1.3.1). Catalysed by ribulose-phosphate 3-epimerase: LY89DRAFT_700440.
5. From the product of step 3: D-Ribulose 5-phosphate <=> D-Ribose 5-phosphate. D-Ribose 5-phosphate <=> D-Ribulose 5-phosphate (R01056, EC 5.3.1.6). Catalysed by ribose 5-phosphate isomerase A: LY89DRAFT_602331; ribose 5-phosphate isomerase B: LY89DRAFT_684846.
6. D-Ribose 5-phosphate + D-Xylulose 5-phosphate <=> Sedoheptulose 7-phosphate + D-Glyceraldehyde 3-phosphate. Sedoheptulose 7-phosphate + D-Glyceraldehyde 3-phosphate <=> D-Ribose 5-phosphate + D-Xylulose 5-phosphate (R01641, EC 2.2.1.1). Catalysed by transketolase: LY89DRAFT_38893, LY89DRAFT_777712.
7. Sedoheptulose 7-phosphate + D-Glyceraldehyde 3-phosphate <=> D-Erythrose 4-phosphate + D-Fructose 6-phosphate (R08575, EC 2.2.1.2). Catalysed by transaldolase: LY89DRAFT_583851, LY89DRAFT_676125.
8. D-Erythrose 4-phosphate + D-Xylulose 5-phosphate <=> D-Fructose 6-phosphate + D-Glyceraldehyde 3-phosphate. D-Fructose 6-phosphate + D-Glyceraldehyde 3-phosphate <=> D-Erythrose 4-phosphate + D-Xylulose 5-phosphate (R01067, EC 2.2.1.1). Catalysed by transketolase: LY89DRAFT_38893, LY89DRAFT_777712.
9. D-Fructose 6-phosphate <=> alpha-D-Glucose 6-phosphate. alpha-D-Glucose 6-phosphate <=> D-Fructose 6-phosphate (R13199, EC 5.3.1.9). Catalysed by glucose-6-phosphate isomerase: LY89DRAFT_675329.
10. alpha-D-Glucose 6-phosphate <=> beta-D-Glucose 6-phosphate (R02739, EC 5.3.1.9). Catalysed by glucose-6-phosphate isomerase: LY89DRAFT_675329.

Reaction sequence 2 (genes listed for only part of it)
1. D-Ribulose 5-phosphate + Formaldehyde <=> D-arabino-Hex-3-ulose 6-phosphate. Reaction R05338. No gene is listed for this step.
2. D-arabino-Hex-3-ulose 6-phosphate <=> D-Fructose 6-phosphate. Reaction R05339. No gene is listed for this step.
3. D-Fructose 6-phosphate => D-Fructose 1,6-bisphosphate. ATP + D-Fructose 6-phosphate <=> ADP + D-Fructose 1,6-bisphosphate (R00756, EC 2.7.1.11). Catalysed by 6-phosphofructokinase 1: LY89DRAFT_657539.
4. D-Fructose 1,6-bisphosphate <=> D-Glyceraldehyde 3-phosphate. D-Fructose 1,6-bisphosphate <=> Glycerone phosphate + D-Glyceraldehyde 3-phosphate (R01068, EC 4.1.2.13). Catalysed by fructose-bisphosphate aldolase, class II: LY89DRAFT_486003, LY89DRAFT_616898, LY89DRAFT_691296, LY89DRAFT_774920.

Further reactions
  D-Ribose 5-phosphate <=> 5-Phospho-alpha-D-ribose 1-diphosphate. ATP + D-Ribose 5-phosphate <=> AMP + 5-Phospho-alpha-D-ribose 1-diphosphate (R01049, EC 2.7.6.1). Catalysed by ribose-phosphate pyrophosphokinase: LY89DRAFT_589601, LY89DRAFT_648570, LY89DRAFT_651664.
  D-Xylulose 5-phosphate => D-Glyceraldehyde 3-phosphate. D-Xylulose 5-phosphate + Orthophosphate <=> Acetyl phosphate + D-Glyceraldehyde 3-phosphate + H2O (R01621, EC 4.1.2.9). Catalysed by xylulose-5-phosphate/fructose-6-phosphate phosphoketolase: LY89DRAFT_20381, LY89DRAFT_639643.
  D-Fructose 1,6-bisphosphate => D-Fructose 6-phosphate. D-Fructose 1,6-bisphosphate + H2O <=> D-Fructose 6-phosphate + Orthophosphate (R00762, EC 3.1.3.11). Catalysed by fructose-1,6-bisphosphatase I: LY89DRAFT_575905.
  alpha-D-Glucose 6-phosphate <=> beta-D-Fructose 6-phosphate (R02740, EC 5.3.1.9). Catalysed by glucose-6-phosphate isomerase: LY89DRAFT_675329.
  D-Gluconic acid => 6-Phospho-D-gluconate. ATP + D-Gluconic acid <=> ADP + 6-Phospho-D-gluconate (R01737, EC 2.7.1.12). Catalysed by gluconokinase: LY89DRAFT_682315, LY89DRAFT_683593.
  D-Glucono-1,5-lactone => D-Gluconic acid. D-Glucono-1,5-lactone + H2O <=> D-Gluconic acid (R01519, EC 3.1.1.17). Catalysed by gluconolactonase: LY89DRAFT_647253, LY89DRAFT_685065, LY89DRAFT_722871.
  D-Ribose <=> D-Ribose 5-phosphate. ATP + D-Ribose <=> ADP + D-Ribose 5-phosphate (R01051, EC 2.7.1.15). Catalysed by ribokinase: LY89DRAFT_403116, LY89DRAFT_579558, LY89DRAFT_699702, LY89DRAFT_706186.
  alpha-D-Ribose 1-phosphate <=> D-Ribose 5-phosphate (R01057, EC 5.4.2.2). Catalysed by phosphoglucomutase: LY89DRAFT_347385.
  2-Deoxy-D-ribose 5-phosphate <=> D-Glyceraldehyde 3-phosphate. 2-Deoxy-D-ribose 5-phosphate <=> D-Glyceraldehyde 3-phosphate + Acetaldehyde (R01066, EC 4.1.2.4). Catalysed by deoxyribose-phosphate aldolase: LY89DRAFT_645020.
  Deoxyribose <=> 2-Deoxy-D-ribose 5-phosphate. 2-Deoxy-D-ribose 5-phosphate + ADP <=> Deoxyribose + ATP (R02750, EC 2.7.1.15). Catalysed by ribokinase: LY89DRAFT_403116, LY89DRAFT_579558, LY89DRAFT_699702, LY89DRAFT_706186.

Name of this pathway: Pentose phosphate pathway - Mollisia scopiformis
KEGG pathway psco00030
Class: Metabolism > Carbohydrate metabolism

The pentose phosphate pathway is a process of glucose turnover that produces NADPH as reducing equivalents and pentoses as essential parts of nucleotides. There are two different phases in the pathway. One is irreversible oxidative phase in which glucose-6P is converted to ribulose-5P by oxidative decarboxylation, and NADPH is generated. The other is reversible non-oxidative phase in which phosphorylated sugars are interconverted to generate xylulose-5P, ribulose-5P, and ribose-5P. Phosphoribosyl pyrophosphate (PRPP) formed from ribose-5P is an activated compound used in the biosynthesis of histidine and purine/pyrimidine nucleotides. This pathway map also shows the Entner-Doudoroff pathway where 6-P-gluconate is dehydrated and then cleaved into pyruvate and glyceraldehyde-3P.

Modules complete in this genome
  Pentose phosphate pathway (Pentose phosphate cycle) (M00004)
  PRPP biosynthesis, ribose-5P => PRPP (M00005)
  Pentose phosphate pathway, oxidative phase, glucose-6P => ribulose-5P (M00006)
  Pentose phosphate pathway, non-oxidative phase, fructose-6P => ribose-5P (M00007)
